KEGG_AP-3_COMPLEX_SUBUNIT_MU
Populus trichocarpa, PlantGSEA

AP-3 complex subunit mu

Genes (2):
Potri.013G006400, Potri.005G010600
